# D-Amino acid metabolism - Paraburkholderia acidisoli
KEGG pathway pacs00470
Organism: Paraburkholderia acidisoli (Prokaryotes > Bacteria > Betaproteobacteria > Paraburkholderia)
Derived from the reference map by orthology, which does not show that the pathway is active here.
Class: Metabolism > Metabolism of other amino acids

[Hydroxyproline degradation, trans-4-hydroxy-L-proline => 2-oxoglutarate (module M00948, complete in this genome)]
Step 1: Hydroxyproline <=> cis-4-Hydroxy-D-proline (R03296, EC 5.1.1.8). Catalysed by 4-hydroxyproline epimerase: FAZ98_17490.
Step 2: cis-4-Hydroxy-D-proline => 1-Pyrroline-4-hydroxy-2-carboxylate. cis-4-Hydroxy-D-proline + Acceptor <=> 1-Pyrroline-4-hydroxy-2-carboxylate + Reduced acceptor (R11428, EC 1.5.99.-). Catalysed by D-hydroxyproline dehydrogenase subunit beta: FAZ98_17495; D-hydroxyproline dehydrogenase subunit alpha: FAZ98_17505; D-hydroxyproline dehydrogenase subunit gamma: FAZ98_17500.
Step 3: 1-Pyrroline-4-hydroxy-2-carboxylate => 2,5-Dioxopentanoate. 1-Pyrroline-4-hydroxy-2-carboxylate + H2O <=> 2,5-Dioxopentanoate + Ammonia (R02280, EC 3.5.4.22). Catalysed by 1-pyrroline-4-hydroxy-2-carboxylate deaminase: FAZ98_34260.
Step 4: 2,5-Dioxopentanoate => 2-Oxoglutarate. 2,5-Dioxopentanoate + NADP+ + H2O <=> 2-Oxoglutarate + NADPH + H+ (R00264, EC 1.2.1.26). Catalysed by 2,5-dioxopentanoate dehydrogenase: FAZ98_21675, FAZ98_25890, FAZ98_27350.

[Further reactions]
* D-Ornithine <=> 5-Amino-2-oxopentanoic acid. D-Ornithine + 2-Oxo acid <=> 5-Amino-2-oxopentanoic acid + D-Amino acid (R02459, EC 2.6.1.21). Catalysed by D-alanine transaminase: FAZ98_01065.
* D-Arginine <=> 5-Guanidino-2-oxopentanoate. D-Arginine + 2-Oxo acid <=> 5-Guanidino-2-oxopentanoate + D-Amino acid (R02924, EC 2.6.1.21). Catalysed by D-alanine transaminase: FAZ98_01065.
* L-Arginine <=> D-Arginine (R00567, EC 5.1.1.10). Catalysed by amino-acid racemase: FAZ98_05445.
* L-Alanine <=> D-Alanine (R00401, EC 5.1.1.1). Catalysed by alanine racemase: alr (FAZ98_06075), alr (FAZ98_32995).
* D-Alanine <=> Pyruvate. D-Alanine + 2-Oxoglutarate <=> Pyruvate + D-Glutamate (R01148, EC 2.6.1.21). Catalysed by D-alanine transaminase: FAZ98_01065.
* D-Alanine => D-Alanyl-D-alanine. ATP + 2 D-Alanine <=> ADP + Orthophosphate + D-Alanyl-D-alanine (R01150, EC 6.3.2.4). Catalysed by D-alanine-D-alanine ligase: FAZ98_12110.
* D-Alanine <=> Pyruvate. D-Amino acid + Pyruvate <=> 2-Oxo acid + D-Alanine (R01344, EC 2.6.1.21). Catalysed by D-alanine transaminase: FAZ98_01065.
* L-Aspartate <=> D-Aspartate (R00491, EC 5.1.1.13). Catalysed by aspartate racemase: FAZ98_21330, FAZ98_23840.
* L-Glutamine <=> D-Glutamine (R00579, EC 5.1.1.10). Catalysed by amino-acid racemase: FAZ98_05445.
* D-Glutamine => D-Glutamate. D-Glutamine + H2O <=> D-Glutamate + Ammonia (R01579, EC 3.5.1.2). Catalysed by glutaminase: FAZ98_16525.
* D-Glutamate => 5-Oxo-D-proline. D-Glutamate <=> 5-Oxo-D-proline + H2O (R01583, EC 4.2.1.48). Catalysed by D-glutamate cyclase: FAZ98_16130, FAZ98_30245.
* D-Glutamate => UDP-N-acetylmuramoyl-L-alanyl-D-glutamate. ATP + UDP-N-acetylmuramoyl-L-alanine + D-Glutamate <=> ADP + Orthophosphate + UDP-N-acetylmuramoyl-L-alanyl-D-glutamate (R02783, EC 6.3.2.9). Catalysed by UDP-N-acetylmuramoylalanine--D-glutamate ligase: FAZ98_12130.
* L-Glutamate <=> D-Glutamate (R00260, EC 5.1.1.3). Catalysed by glutamate racemase: FAZ98_08815.
* L-Serine <=> D-Serine (R00589, EC 5.1.1.10). Catalysed by amino-acid racemase: FAZ98_05445.
* D-Serine <=> Pyruvate. D-Serine <=> Pyruvate + Ammonia (R00221, EC 4.3.1.18). Catalysed by D-serine dehydratase: dsdA (FAZ98_29965).
* L-Ornithine <=> D-Ornithine (R00672, EC 5.1.1.10). Catalysed by amino-acid racemase: FAZ98_05445.
* D-Phenylalanine => Phenylpyruvate. D-Phenylalanine + H2O + Quinone <=> Phenylpyruvate + Ammonia + Hydroquinone (R01374, EC 1.4.5.1). Catalysed by D-amino-acid dehydrogenase: FAZ98_09700, FAZ98_12665, FAZ98_18440.
* D-Phenylalanine <=> Phenylpyruvate. D-Phenylalanine + 2-Oxoglutarate <=> Phenylpyruvate + D-Glutamate (R01582, EC 2.6.1.21). Catalysed by D-alanine transaminase: FAZ98_01065.
* L-Cysteine <=> D-Cysteine (R00903, EC 5.1.1.10). Catalysed by amino-acid racemase: FAZ98_05445.
* LL-2,6-Diaminoheptanedioate <=> meso-2,6-Diaminoheptanedioate (R02735, EC 5.1.1.7). Catalysed by diaminopimelate epimerase: dapF (FAZ98_00320).
* meso-2,6-Diaminoheptanedioate => L-Lysine. meso-2,6-Diaminoheptanedioate <=> L-Lysine + CO2 (R00451, EC 4.1.1.20). Catalysed by diaminopimelate decarboxylase: lysA (FAZ98_12755).
* L-Lysine <=> D-Lysine (R00460, EC 5.1.1.10). Catalysed by amino-acid racemase: FAZ98_05445.
* D-Lysine => 6-Amino-2-oxohexanoate. D-Lysine + 2-Oxo acid <=> 6-Amino-2-oxohexanoate + D-Amino acid (R02851, EC 2.6.1.21). Catalysed by D-alanine transaminase: FAZ98_01065.

[Modules complete in this genome]
* Hydroxyproline degradation, trans-4-hydroxy-L-proline => 2-oxoglutarate (M00948)
